Pathway: Selenocompound metabolism - Leifsonia xyli subsp. xyli CTCB07
KEGG pathway lxx00450
Organism: Leifsonia xyli subsp. xyli CTCB07 (Prokaryotes > Bacteria > Actinomycetota > Leifsonia)
The steps and any description are KEGG's general ones. This genome's genes are matched to them by orthology.
Class: Metabolism > Metabolism of other amino acids

[Reactions]
- L-Selenocysteine => L-Alanine + Hydrogen selenide. L-Selenocysteine + Reduced acceptor <=> Hydrogen selenide + L-Alanine + Acceptor (R03599, EC 4.4.1.16). Catalysed by cysteine desulfurase / selenocysteine lyase: csd (Lxx09470).
- L-Selenocysteine => L-Selenocystathionine. O-Phosphorylhomoserine + L-Selenocysteine <=> L-Selenocystathionine + Orthophosphate (R04944, EC 2.5.1.48). Catalysed by cystathionine gamma-synthase: metB (Lxx03230).
- L-Selenomethionine => Selenomethionyl-tRNA(Met). ATP + L-Selenomethionine + tRNA(Met) <=> AMP + Diphosphate + Selenomethionyl-tRNA(Met) (R04773, EC 6.1.1.10). Catalysed by methionyl-tRNA synthetase: metG (Lxx06770), metG (Lxx17520).
- L-Selenocysteine => L-Selenocystathionine. O-Succinyl-L-homoserine + L-Selenocysteine <=> L-Selenocystathionine + Succinate (R04946, EC 2.5.1.48). Catalysed by cystathionine gamma-synthase: metB.
- Selenite => Hydrogen selenide. Hydrogen selenide + 3 NADP+ + 3 H2O <=> Selenite + 3 NADPH + 5 H+ (R03596, EC 1.8.1.9). Catalysed by thioredoxin reductase (NADPH): trxB (Lxx25220).
- Methylselenic acid => Methaneselenol. 2 NADPH + 2 H+ + Methylselenic acid <=> 2 NADP+ + 2 H2O + Methaneselenol (R09372, EC 1.8.1.9). Catalysed by thioredoxin reductase (NADPH): trxB.
